Pathway: Legionellosis - Legionella geestiana
KEGG pathway lgt05134
Organism: Legionella geestiana (Prokaryotes > Bacteria > other Gammaproteobacteria > Legionella)
Genes are placed on KEGG's reference pathway by orthology. The organism may not use every step.
Class: Human Diseases > Infectious disease: bacterial

Genes:
  groL (E4T54_10785): chaperonin GroEL [K04077; EC 5.6.1.7]
  sdhA (E4T54_05070): succinate dehydrogenase flavoprotein subunit [K00239; EC 1.3.5.1]
  lepA (E4T54_10995): elongation factor 4 [K03596]
  E4T54_03225: flagellin [K02406]
